MapMan bin: RNA processing > mRNA silencing > miRNA pathway > miRNA recruiting factor (AGO1/AGO10)
Species: Marchantia polymorpha
Database: MapMan bin assignment (PLAZA 5.0)
Identifier: 16.9.2.7
Parent bin: RNA processing > mRNA silencing > miRNA pathway

Genes assigned to this bin (1):
- Mapoly0001s0149
